Organism: Corallococcus carmarthensis. Proteins placed by automatic annotation (unreviewed entries).

Sub-pathway: (S)-tetrahydrodipicolinate from L-aspartate
Step 1 of 4: aspartate kinase (EC 2.7.2.4). Genes: D7X32_28850 (A0A3A8JS91), D7X32_13805 (A0A3A8KM14)
  L-aspartate + ATP = 4-phospho-L-aspartate + ADP [RHEA:23776]
Step 1 of 4: aspartate kinase (EC 2.7.2.4); homoserine dehydrogenase (EC 1.1.1.3). Genes: D7X32_36380 (A0A3A8K3N4)
  L-aspartate + ATP = 4-phospho-L-aspartate + ADP [RHEA:23776]
  L-homoserine + NAD(+) = L-aspartate 4-semialdehyde + NADH + H(+) [RHEA:15757]
  L-homoserine + NADP(+) = L-aspartate 4-semialdehyde + NADPH + H(+) [RHEA:15761]
Step 3 of 4: 4-hydroxy-tetrahydrodipicolinate synthase (EC 4.3.3.7). Genes: dapA (D7X32_41310, A0A3A8JYQ9)
  L-aspartate 4-semialdehyde + pyruvate = (2S,4S)-4-hydroxy-2,3,4,5-tetrahydrodipicolinate + H2O + H(+) [RHEA:34171]
Step 4 of 4: 4-hydroxy-tetrahydrodipicolinate reductase (EC 1.17.1.8). Genes: dapB (D7X32_41305, A0A3A8JG68)
  (S)-2,3,4,5-tetrahydrodipicolinate + NAD(+) + H2O = (2S,4S)-4-hydroxy-2,3,4,5-tetrahydrodipicolinate + NADH + H(+) [RHEA:35323]
  (S)-2,3,4,5-tetrahydrodipicolinate + NADP(+) + H2O = (2S,4S)-4-hydroxy-2,3,4,5-tetrahydrodipicolinate + NADPH + H(+) [RHEA:35331]

Sub-pathway: DL-2,6-diaminopimelate from LL-2,6-diaminopimelate
Step 1 of 1: diaminopimelate epimerase (EC 5.1.1.7). Genes: dapF (D7X32_33300, A0A3A8JN97)
  (2S,6S)-2,6-diaminopimelate = meso-2,6-diaminopimelate [RHEA:15393]

Sub-pathway: L-lysine from DL-2,6-diaminopimelate
Step 1 of 1: diaminopimelate decarboxylase (EC 4.1.1.20). Genes: lysA (D7X32_41315, A0A3A8JQX6)
  meso-2,6-diaminopimelate + H(+) = L-lysine + CO2 [RHEA:15101]

Not placed at a step:
Other members. Genes: asd (D7X32_35205, A0A3A8JLU3)

Pathway: L-lysine biosynthesis via DAP pathway (amino-acid biosynthesis) in Corallococcus carmarthensis.
